A KEGG organism pathway
Organism: Mus caroli (Ryukyu mouse) (Eukaryotes > Animals > Mammals > Rodents)
Projected from a reference pathway through KEGG orthologs, so not all of it need apply to this organism.

Interactions and regulation (reference wiring, genes placed by orthology)
- Gsk3b has lost its interaction with Ctnnb1.
- Ctnnb1 activates Tcf7 group (Tcf7, Tcf7l1, Tcf7l2, Lef1).
- Tcf7 group induces expression of Birc5, Myc and Ccnd1.
- Kras activates Pik3ca group (Pik3ca, Pik3cd, Pik3cb, Pik3r3, Pik3r2, Pik3r1), Braf/Raf1/Araf and Ralgds.
- Pik3ca group activates Akt3/Akt2/Akt1.
- Akt3/Akt2/Akt1 phosphorylates Gsk3b, Bad and Casp9.
- Braf/Raf1/Araf phosphorylates Map2k1/Map2k2.
- Map2k1/Map2k2 phosphorylates Mapk3/Mapk1.
- Mapk3/Mapk1 phosphorylates Jun, Fos and Myc.
- Myc induces expression of Ccnd1.
- Fos induces expression of Ccnd1.
- Jun induces expression of Ccnd1.
- Ralgds activates Rala/Ralb.
- Rala/Ralb activates Rac1 group (Rac1, Rac2, Rac3, Rhoa, 110292411 [RHOA]).
- Rac1 group activates Mapk10/Mapk9/Mapk8.
- The complex of Tgfbr1 + Tgfbr2 has lost its interaction with Smad2/Smad3.
- Smad2/Smad3 binds Smad4.
- Casp3 activates Dcc.
- Dcc has lost its interaction with the complex of Casp9 + Appl1.
- The complex of Casp9 + Appl1 has lost its interaction with Casp3.
- Bax inhibits Bcl2.
- Egf activates Egfr.
- Egfr activates Grb2.
- Egfr indirectly activates Pik3ca group.
- Grb2 activates Sos2/Sos1.
- Sos2/Sos1 activates Hras/Kras/Nras.
- Hras/Kras/Nras activates Braf/Raf1/Araf.
- Braf/Raf1/Araf activates Map2k1/Map2k2 by phosphorylation.
- Map2k1/Map2k2 activates Mapk3/Mapk1 by phosphorylation.
- Pik3ca group activates Phosphatidylinositol-3,4,5-trisphosphate.
- Phosphatidylinositol-3,4,5-trisphosphate activates Akt3/Akt2/Akt1.
- Akt3/Akt2/Akt1 activates Mtor.
- Mtor activates Rps6kb2/Rps6kb1.
- Pmaip1 inhibits Bcl2.
- Bcl2l11 inhibits Bcl2.
- Bad inhibits Bcl2.
- Bbc3 inhibits Bcl2.
- Tp53 has lost its interaction with Cdkn1a, Gadd45a/Gadd45b/Gadd45g, Bax, Bak1, Ddb2 and Polk.
- Tgfa activates Egfr.
- Ereg activates Egfr.
- Areg activates Egfr.

Genes
- Pik3ca (110290798): phosphatidylinositol 4,5-bisphosphate 3-kinase catalytic subunit alpha isoform [K00922; EC 2.7.1.153]
- Pik3cd (110292183): phosphatidylinositol 4,5-bisphosphate 3-kinase catalytic subunit delta isoform isoform X1 [K00922; EC 2.7.1.153]
- Pik3cb (110301355): phosphatidylinositol 4,5-bisphosphate 3-kinase catalytic subunit beta isoform [K00922; EC 2.7.1.153]
- Apc (110284455): adenomatous polyposis coli protein isoform X4 [K02085]
- Apc2 (110303367): adenomatous polyposis coli protein 2 isoform X2 [K02085]
- Ctnnb1 (110301052): catenin beta-1 [K02105]
- Axin1 (110284040): axin-1 isoform X1 [K02157]
- Bad (110285481): bcl2-associated agonist of cell death isoform X1 [K02158]
- Bax (110297919): apoptosis regulator BAX isoform X1 [K02159]
- Bcl2 (110302433): apoptosis regulator Bcl-2 [K02161]
- Casp3 (110299851): caspase-3 [K02187; EC 3.4.22.56]
- Tcf7 (110304948): transcription factor 7 isoform X2 [K02620]
- Pik3r3 (110292624): phosphatidylinositol 3-kinase regulatory subunit gamma [K02649]
- Pik3r2 (110299855): phosphatidylinositol 3-kinase regulatory subunit beta isoform X1 [K02649]
- Pik3r1 (110308009): phosphatidylinositol 3-kinase regulatory subunit alpha isoform X1 [K02649]
- Hras (110297313): GTPase HRas isoform X2 [K02833]
- Gsk3b (110311365): glycogen synthase kinase-3 beta isoform X2 [K03083; EC 2.7.11.26]
- Sos2 (110306968): son of sevenless homolog 2 isoform X1 [K03099]
- Sos1 (110312423): son of sevenless homolog 1 [K03099]
- Polk (110308520): DNA polymerase kappa isoform X1 [K03511; EC 2.7.7.7]
- Egf (110291005): pro-epidermal growth factor isoform X1 [K04357]
- Egfr (110304228): epidermal growth factor receptor isoform X1 [K04361; EC 2.7.10.1]
- Grb2 (110304772): growth factor receptor-bound protein 2 isoform X1 [K04364]
- Braf (110295945): serine/threonine-protein kinase B-raf isoform X5 [K04365; EC 2.7.11.1]
- Raf1 (110296919): RAF proto-oncogene serine/threonine-protein kinase isoform X1 [K04366; EC 2.7.11.1]
- Map2k1 (110301502): dual specificity mitogen-activated protein kinase kinase 1 [K04368; EC 2.7.12.2]
- Map2k2 (110303196): dual specificity mitogen-activated protein kinase kinase 2 isoform X1 [K04369; EC 2.7.12.2]
- Mapk3 (110297836): mitogen-activated protein kinase 3 [K04371; EC 2.7.11.24]
- Mapk1 (110311382): mitogen-activated protein kinase 1 [K04371; EC 2.7.11.24]
- Myc (110310583): myc proto-oncogene protein [K04377]
- Fos (110307063): proto-oncogene c-Fos [K04379]
- Axin2 (110304669): axin-2 [K04385]
- Tgfbr2 (110301725): TGF-beta receptor type-2 isoform X1 [K04388; EC 2.7.11.30]
- Rac1 (110293965): ras-related C3 botulinum toxin substrate 1 [K04392]
- Casp9 (110293440): caspase-9 [K04399; EC 3.4.22.62]
- Gadd45a (110296344): growth arrest and DNA damage-inducible protein GADD45 alpha [K04402]
- Gadd45b (110303739): growth arrest and DNA damage-inducible protein GADD45 beta [K04402]
- Gadd45g (110308191): growth arrest and DNA damage-inducible protein GADD45 gamma [K04402]
- Mapk10 (110294148): mitogen-activated protein kinase 10 isoform X1 [K04440; EC 2.7.11.24]
- Mapk9 (110304169): mitogen-activated protein kinase 9 isoform X1 [K04440; EC 2.7.11.24]
- Mapk8 (110308920): mitogen-activated protein kinase 8 isoform X1 [K04440; EC 2.7.11.24]
- Jun (110292423): transcription factor AP-1 [K04448]
- Tp53 (110305297): cellular tumor antigen p53 isoform X1 [K04451]
- Akt3 (110294471): RAC-gamma serine/threonine-protein kinase isoform X1 [K04456; EC 2.7.11.1]
- Akt2 (110297609): RAC-beta serine/threonine-protein kinase [K04456; EC 2.7.11.1]
- Akt1 (110307022): RAC-alpha serine/threonine-protein kinase isoform X1 [K04456; EC 2.7.11.1]
- Tcf7l1 (110296038): transcription factor 7-like 1 isoform X2 [K04490]
- Tcf7l2 (110285273): transcription factor 7-like 2 isoform X5 [K04491]
- Lef1 (110290892): lymphoid enhancer-binding factor 1 isoform X1 [K04492]
- Smad2 (110284497): mothers against decapentaplegic homolog 2 isoform X1 [K04500]
- Smad4 (110284933): mothers against decapentaplegic homolog 4 isoform X1 [K04501]
- Ccnd1 (110298189): G1/S-specific cyclin-D1 isoform X1 [K04503]
- 110292411: transforming protein RhoA [K04513]
- Rhoa (110302438): transforming protein RhoA [K04513]
- Tgfbr1 (110292408): TGF-beta receptor type-1 isoform X1 [K04674; EC 2.7.11.30]
- Rps6kb2 (110285417): ribosomal protein S6 kinase beta-2 isoform X1 [K04688; EC 2.7.11.1]
- Rps6kb1 (110304919): ribosomal protein S6 kinase beta-1 isoform X1 [K04688; EC 2.7.11.1]
- Cdkn1a (110283679): cyclin-dependent kinase inhibitor 1 [K06625]
- Dcc (110284757): deleted in colorectal carcinoma [K06765]
- Mtor (110292680): serine/threonine-protein kinase mTOR [K07203; EC 2.7.11.1]
- Kras (110296194): GTPase KRas isoform X1 [K07827]
- Nras (110290873): GTPase NRas [K07828]
- Rala (110308275): ras-related protein Ral-A [K07834]
- Ralb (110291027): ras-related protein Ral-B [K07835]
- Rac2 (110310226): ras-related C3 botulinum toxin substrate 2 [K07860]
- Rac3 (110305163): ras-related C3 botulinum toxin substrate 3 isoform X1 [K07861]
- Birc5 (110305684): baculoviral IAP repeat-containing protein 5 [K08731]
- Ralgds (110286147): ral guanine nucleotide dissociation stimulator isoform X6 [K08732]
- Appl1 (110309157): DCC-interacting protein 13-alpha [K08733]
- Mlh1 (110301878): DNA mismatch repair protein Mlh1 isoform X1 [K08734]
- Msh2 (110312708): DNA mismatch repair protein MSH2 [K08735]
- Msh3 (110308223): DNA mismatch repair protein MSH3 [K08736]
- Msh6 (110284330): DNA mismatch repair protein MSH6 [K08737]
- Cycs (110296815): cytochrome c [K08738]
- 110303728: cytochrome c [K08738]
- 110309371: cytochrome c [K08738]
- Tgfa (110295684): protransforming growth factor alpha [K08774]
- Araf (110287540): serine/threonine-protein kinase A-Raf isoform X1 [K08845; EC 2.7.11.1]
- Areg (110295417): amphiregulin [K09782]
- Ereg (110295414): proepiregulin [K09784]
- Pmaip1 (110285029): phorbol-12-myristate-13-acetate-induced protein 1 [K10131]
- Bbc3 (110297909): bcl-2-binding component 3 isoform X1 [K10132]
- Ddb2 (110290093): DNA damage-binding protein 2 isoform X1 [K10140]
- Tgfb1 (110298438): transforming growth factor beta-1 proprotein [K13375]
- Tgfb2 (110292955): transforming growth factor beta-2 proprotein isoform X1 [K13376]
- Tgfb3 (110306834): transforming growth factor beta-3 proprotein [K13377]
- Bak1 (110283660): bcl-2 homologous antagonist/killer [K14021]
- Bcl2l11 (110289380): Bcl-2-like protein 11 [K16341]
- Smad3 (110301346): mothers against decapentaplegic homolog 3 [K23605]

This pathway is Colorectal cancer - Mus caroli (Ryukyu mouse).
KEGG pathway mcal05210
Class: Human Diseases > Cancer: specific types
